A KEGG organism pathway
Organism: Rattus norvegicus (rat) (Eukaryotes > Animals > Mammals > Rodents)
The steps and any description are KEGG's general ones. This genome's genes are matched to them by orthology.

Interactions and regulation
- Key: -> activation, -| inhibition, => induced expression, =| repressed expression, --- binding, -+- dissociation, ..> indirect effect, -/- lost interaction, ... state change.
- Ep300/Crebbp --- Epas1/Hif1a
- Epas1/Hif1a => Slc2a1; Vegfa; Tgfb3/Tgfb1/Tgfb2; Pdgfb; Tgfa
- Egln2/Egln1/Egln3 -> Epas1/Hif1a
- Arnt/Arnt2 --- Epas1/Hif1a
- Hgf -> Met
- Met -> Gab1 (phosphorylation)
- Met -> Grb2
- Grb2 -> Sos1/Sos2
- Gab1 -> Pik3ca group (Pik3ca, Pik3r1, Pik3r2, Pik3cd, Pik3r3, Pik3cb); Crkl/Crk; Ptpn11; Grb2
- Ptpn11 ..> Mapk1/Mapk3
- Mapk1/Mapk3 -> Ets1; Jun (phosphorylation)
- Crkl/Crk -> Rapgef1
- Rapgef1 -> Rap1b/Rap1a
- Pik3ca group ..> Akt1/Akt2/Akt3
- Akt1/Akt2/Akt3 -| Bad
- Braf/Raf1/Araf -> Map2k1/Map2k2 (phosphorylation)
- Map2k1/Map2k2 -> Mapk1/Mapk3 (phosphorylation)
- Rac1 -> Pak4 group (Pak4, Pak1, Pak2, Pak3, Pak6, Pak5)
- Cdc42 -> Pak4 group
- Fumarate -| Egln2/Egln1/Egln3

Genes
- Hif1a (29560): hypoxia-inducible factor 1-alpha [K08268]
- Epas1 (29452): endothelial PAS domain-containing protein 1 [K09095]
- Egln3 (54702): prolyl hydroxylase EGLN3 [K09592; EC 1.14.11.29]
- Egln2 (308457): prolyl hydroxylase EGLN2 [K09592; EC 1.14.11.29]
- Egln1 (308913): egl nine homolog 1 [K09592; EC 1.14.11.29]
- Vhl (24874): von Hippel-Lindau disease tumor suppressor [K03871]
- Eloc (64525): elongin-C [K03872]
- Elob (81807): elongin-B [K03873]
- Elobl7 (367176): elongin-B-like isoform X1 [K03873]
- Rbx1 (300084): E3 ubiquitin-protein ligase RBX1 [K03868; EC 2.3.2.32]
- Cul2 (361258): cullin-2 [K03870]
- Arnt (25242): aryl hydrocarbon receptor nuclear translocator isoform 1 [K09097]
- Arnt2 (25243): aryl hydrocarbon receptor nuclear translocator 2 [K15589]
- Crebbp (54244): histone lysine acetyltransferase CREBBP [K04498; EC 2.3.1.48]
- Ep300 (170915): LOW QUALITY PROTEIN: histone acetyltransferase p300 [K04498; EC 2.3.1.48]
- Slc2a1 (24778): solute carrier family 2, facilitated glucose transporter member 1 [K07299]
- Vegfa (83785): vascular endothelial growth factor A isoform 6 precursor [K05448]
- Tgfb1 (59086): transforming growth factor beta-1 proprotein precursor [K13375]
- Tgfb2 (81809): transforming growth factor beta-2 proprotein precursor [K13376]
- Tgfb3 (25717): transforming growth factor beta-3 proprotein preproprotein [K13377]
- Pdgfb (24628): platelet-derived growth factor subunit B precursor [K17386]
- Tgfa (24827): protransforming growth factor alpha preproprotein [K08774]
- Hgf (24446): hepatocyte growth factor preproprotein [K05460]
- Met (24553): hepatocyte growth factor receptor precursor [K05099; EC 2.7.10.1]
- Gab1 (361388): GRB2-associated-binding protein 1 [K09593]
- Pik3cb (85243): phosphatidylinositol 4,5-bisphosphate 3-kinase catalytic subunit beta isoform [K00922; EC 2.7.1.153]
- Pik3ca (170911): phosphatidylinositol 4,5-bisphosphate 3-kinase catalytic subunit alpha isoform [K00922; EC 2.7.1.153]
- Pik3cd (366508): phosphatidylinositol 4,5-bisphosphate 3-kinase catalytic subunit delta isoform [K00922; EC 2.7.1.153]
- Pik3r1 (25513): phosphatidylinositol 3-kinase regulatory subunit alpha [K02649]
- Pik3r3 (60664): phosphatidylinositol 3-kinase regulatory subunit gamma [K02649]
- Pik3r2 (29741): phosphatidylinositol 3-kinase regulatory subunit beta [K02649]
- Akt1 (24185): RAC-alpha serine/threonine-protein kinase [K04456; EC 2.7.11.1]
- Akt2 (25233): RAC-beta serine/threonine-protein kinase [K04456; EC 2.7.11.1]
- Akt3 (29414): RAC-gamma serine/threonine-protein kinase [K04456; EC 2.7.11.1]
- Bad (64639): bcl2-associated agonist of cell death [K02158]
- Crk (54245): adapter molecule crk [K04438]
- Crkl (287942): crk-like protein [K04438]
- Rapgef1 (63881): rap guanine nucleotide exchange factor 1 isoform X19 [K06277]
- Rap1a (295347): ras-related protein Rap-1A [K04353]
- Rap1b (171337): ras-related protein Rap-1b [K07836]
- Ptpn11 (25622): tyrosine-protein phosphatase non-receptor type 11 isoform 2 [K07293; EC 3.1.3.48]
- Grb2 (81504): growth factor receptor-bound protein 2 [K04364]
- Sos2 (85384): son of sevenless homolog 2 [K03099]
- Sos1 (313845): son of sevenless homolog 1 [K03099]
- Hras (293621): GTPase HRas [K02833]
- Hrasl1 (367858): GTPase HRas [K02833]
- Kras (24525): GTPase KRas [K07827]
- Nras (24605): GTPase NRas [K07828]
- Araf (64363): serine/threonine-protein kinase A-Raf isoform 1 [K08845; EC 2.7.11.1]
- Braf (114486): serine/threonine-protein kinase B-raf isoform X6 [K04365; EC 2.7.11.1]
- Raf1 (24703): RAF proto-oncogene serine/threonine-protein kinase [K04366; EC 2.7.11.1]
- Map2k1 (170851): dual specificity mitogen-activated protein kinase kinase 1 [K04368; EC 2.7.12.2]
- Map2k2 (58960): dual specificity mitogen-activated protein kinase kinase 2 [K04369; EC 2.7.12.2]
- Mapk1 (116590): mitogen-activated protein kinase 1 [K04371; EC 2.7.11.24]
- Mapk3 (50689): mitogen-activated protein kinase 3 [K04371; EC 2.7.11.24]
- Ets1 (24356): protein C-ets-1 [K02678]
- Jun (24516): transcription factor AP-1 [K04448]
- Rac1 (363875): ras-related C3 botulinum toxin substrate 1 [K04392]
- Cdc42 (64465): cell division control protein 42 homolog [K04393]
- Pak1 (29431): serine/threonine-protein kinase PAK 1 [K04409; EC 2.7.11.1]
- Pak2 (29432): serine/threonine-protein kinase PAK 2 [K04410; EC 2.7.11.1]
- Pak3 (29433): serine/threonine-protein kinase PAK 3 [K05733; EC 2.7.11.1]
- Pak4 (292756): serine/threonine-protein kinase PAK 4 [K05734; EC 2.7.11.1]
- Pak5 (311450): serine/threonine-protein kinase PAK 5 [K05736; EC 2.7.11.1]
- Pak6 (296078): serine/threonine-protein kinase PAK 6 [K05735; EC 2.7.11.1]
- Prcc (310687): proline-rich protein PRCC [K13105]
- Tfe3 (317376): transcription factor E3 [K09105]
- Cdkn1a (114851): cyclin-dependent kinase inhibitor 1 [K06625]
- Fh (24368): fumarate hydratase, mitochondrial precursor [K01679; EC 4.2.1.2]
- Flcn (303185): folliculin [K09594]

Compounds on the reference map, across all species
Oxygen; Fumarate; (S)-Malate

The pathway described above: Renal cell carcinoma - Rattus norvegicus (rat)
KEGG pathway rno05211
Class: Human Diseases > Cancer: specific types

Renal cell cancer (RCC) accounts for ~3% of human malignancies and its incidence appears to be rising. Although most cases of RCC seem to occur sporadically, an inherited predisposition to renal cancer accounts for 1-4% of cases. RCC is not a single disease, it has several morphological subtypes. Conventional RCC (clear cell RCC) accounts for ~80% of cases, followed by papillary RCC (10-15%), chromophobe RCC (5%), and collecting duct RCC (<1%). Genes potentially involved in sporadic neoplasms of each particular type are VHL, MET, BHD, and FH respectively. In the absence of VHL, hypoxia-inducible factor alpha (HIF-alpha) accumulates, leading to production of several growth factors, including vascular endothelial growth factor and platelet-derived growth factor. Activated MET mediates a number of biological effects including motility, invasion of extracellular matrix, cellular transformation, prevention of apoptosis and metastasis formation. Loss of functional FH leads to accumulation of fumarate in the cell, triggering inhibition of HPH and preventing targeted pVHL-mediated degradation of HIF-alpha. BHD mutations cause the Birt-Hogg-Dube syndrome and its associated chromophobe, hybrid oncocytic, and conventional (clear cell) RCC.

Related pathways
- Citrate cycle (TCA cycle); MAPK signaling pathway; HIF-1 signaling pathway; Ubiquitin mediated proteolysis; TGF-beta signaling pathway; VEGF signaling pathway

References
- Cohen HT and McGovern FJ. Renal-cell carcinoma. N Engl J Med 353:2477-90 (2005) doi:10.1056/NEJMra043172
- Pavlovich CP and Schmidt LS. Searching for the hereditary causes of renal-cell carcinoma. Nat Rev Cancer 4:381-93 (2004) doi:10.1038/nrc1364
- Linehan WM et al. The genetic basis of cancer of the kidney. J Urol 170:2163-72 (2003) doi:10.1097/01.ju.0000096060.92397.ed
- Kim WY and Kaelin WG. Role of VHL gene mutation in human cancer. J Clin Oncol 22:4991-5004 (2004) doi:10.1200/JCO.2004.05.061
- Sudarshan S et al. HIF and fumarate hydratase in renal cancer. Br J Cancer 96:403-7 (2007) doi:10.1038/sj.bjc.6603547
- Sudarshan S et al. Mechanisms of disease: hereditary leiomyomatosis and renal cell cancer--a distinct form of hereditary kidney cancer. Nat Clin Pract Urol 4:104-10 (2007) doi:10.1038/ncpuro0711
- Birchmeier C et al. Met, metastasis, motility and more. Nat Rev Mol Cell Biol 4:915-25 (2003) doi:10.1038/nrm1261
- Muller-Hocker J et al. Overexpression of cyclin D1, D3, and p21 in an infantile renal carcinoma with Xp11.2 TFE3-gene fusion. Pathol Res Pract 204:589-97 (2008) doi:10.1016/j.prp.2008.01.010
- Bodmer D et al. Understanding familial and non-familial renal cell cancer. Hum Mol Genet 11:2489-98 (2002) doi:10.1093/hmg/11.20.2489
- Kauffman EC et al. Molecular genetics and cellular features of TFE3 and TFEB fusion kidney cancers. Nat Rev Urol 11:465-75 (2014) doi:10.1038/nrurol.2014.162
- Skalsky YM et al. PRCC, the commonest TFE3 fusion partner in papillary renal carcinoma is associated with pre-mRNA splicing factors. Oncogene 20:178-87 (2001) doi:10.1038/sj.onc.1204056
- Medendorp K et al. The renal cell carcinoma-associated oncogenic fusion protein PRCCTFE3 provokes p21 WAF1/CIP1-mediated cell cycle delay. Exp Cell Res 315:2399-409 (2009) doi:10.1016/j.yexcr.2009.04.022
